Ascorbate and aldarate metabolism in Burkholderia sp. (strain CCGE1002)
Subsystem of Path2Models BMID000000141781, a genome-scale metabolic model of Burkholderia sp. (strain CCGE1002). It holds 14 reactions and 32 genes.
The model assigns no subsystems; reactions are grouped by the KEGG pathway of their KEGG reaction, so a group may be only a fragment of its pathway. Arrows are two-way because the pipeline did not curate directions.

reaction | equation | compartment | EC | gene rule | PMID
MNXR60472_i: R07671 | ascorbate + Protein N(pi)-phospho-L-histidine ⇌ Protein histidine + L-ascorbate-6-phosphate | intracellular | 2.7.1.69 | BC1002_0255 | -
MNXR6097_i: R03277 | pyruvate + 2-hydroxy-3-oxopropanoate ⇌ 2-dehydro-3-deoxy-D-glucarate(2-) | intracellular | 4.1.2.20 | BC1002_0036 or BC1002_3687 or MetaCyc_GJ7J_3762_MONOMER or MetaCyc_GJ7J_38_MONOMER | -
MNXR17798_i: D-glucarate hydro-lyase | H2O + 2-dehydro-3-deoxy-D-glucarate(2-) ⇌ D-glucarate | intracellular | 4.2.1.40 | BC1002_4710 or BC1002_6498 | -
MNXR2675_i: D-Glucarate hydro-lyase | H2O + 5-dehydro-4-deoxy-D-glucarate(2-) ⇌ D-glucarate | intracellular | 4.2.1.40 | BC1002_4710 or BC1002_6498 or MetaCyc_GJ7J_4790_MONOMER | -
MNXR31570_i: D-Glucuronolactone:NAD+ oxidoreductase | 3 H(+) + NADH(2-) + D-glucarate ⇌ D-glucurono-6,3-lactone + 2 H2O + NAD(+) | intracellular | 1.2.1.3 | BC1002_0785 or BC1002_0792 or BC1002_1150 or BC1002_3167 or BC1002_4543 or BC1002_5332 or BC1002_6316 | -
MNXR24865_i: UDP-glucose:NAD+ 6-oxidoreductase | H2O + UDP-D-glucose(2-) + 2 NAD(+) ⇌ 3 H(+) + 2 NADH(2-) + UDP-alpha-D-glucuronate(3-) | intracellular | 1.1.1.22 | BC1002_1501 or BC1002_2227 or MetaCyc_GJ7J_1525_MONOMER or MetaCyc_GJ7J_2270_MONOMER | -
MNXR26808_i: L-galactose:NAD+ 1-oxidoreductase | H(+) + NADH(2-) + L-galactono-1,4-lactone ⇌ L-galactopyranose + NAD(+) | intracellular | 1.1.1.122, 1.1.1.316 | BC1002_5165 | -
MNXR2674_i: 5-Dehydro-4-deoxy-D-glucarate tartronate-semialdehyde-lyase | pyruvate + 2-hydroxy-3-oxopropanoate ⇌ 5-dehydro-4-deoxy-D-glucarate(2-) | intracellular | 4.1.2.20 | BC1002_0036 or BC1002_3687 or MetaCyc_GJ7J_3762_MONOMER or MetaCyc_GJ7J_38_MONOMER | -
MNXR2498_i: galactarate hydro-lyase (5-dehydro-4-deoxy-D-glucarate-forming) | H2O + 5-dehydro-4-deoxy-D-glucarate(2-) ⇌ D-galactarate | intracellular | 4.2.1.42 | BC1002_3692 or MetaCyc_GJ7J_6249_MONOMER or MetaCyc_GJ7J_3767_MONOMER | -
MNXR7639_i: 5-Dehydro-4-deoxy-D-glucarate hydro-lyase (decarboxylating) | H(+) + 5-dehydro-4-deoxy-D-glucarate(2-) ⇌ CO(2) + H2O + 2,5-dioxopentanoate | intracellular | 4.2.1.41 | BC1002_3691 or MetaCyc_GJ7J_3766_MONOMER | -
MNXR5727_i: 2,5-dioxopentanoate:NADP+ 5-oxidoreductase | H2O + NADP(+) + 2,5-dioxopentanoate ⇌ 2 H(+) + 2-oxoglutarate + NADPH | intracellular | 1.2.1.-, 1.2.1.26, 1.2.1.3 | BC1002_0785 or BC1002_0792 or BC1002_1150 or BC1002_3167 or BC1002_4543 or BC1002_5332 or BC1002_6316 or MetaCyc_GJ7J_1660_MONOMER | -
MNXR5652_i: L-Gulono-1,4-lactone lactonohydrolase | H2O + L-gulono-1,4-lactone ⇌ H(+) + L-gulonate | intracellular | 3.1.1.17, 3.1.1.25 | BC1002_4601 or BC1002_5581 or MetaCyc_GJ7J_5677_MONOMER or MetaCyc_GJ7J_4681_MONOMER | -
MNXR7632_i: L-Arabinonate hydro-lyase | L-arabinonate ⇌ 2-dehydro-3-deoxy-L-arabinonate + H2O | intracellular | 4.2.1.25 | BC1002_3456 | -
MNXR6260_i: L-Arabinono-1,4-lactone lactonohydrolase | H(+) + L-arabinonate ⇌ L-arabinono-1,4-lactone + H2O | intracellular | 3.1.1.15 | BC1002_2665 | -

Genes: BC1002_1501, BC1002_2227, MetaCyc_GJ7J_1525_MONOMER, MetaCyc_GJ7J_2270_MONOMER, BC1002_0785, BC1002_0792, BC1002_1150, BC1002_3167, BC1002_4543, BC1002_5332, BC1002_6316, MetaCyc_GJ7J_1660_MONOMER, BC1002_0255, BC1002_5165, BC1002_0036, BC1002_3687, MetaCyc_GJ7J_3762_MONOMER, MetaCyc_GJ7J_38_MONOMER, BC1002_4710, BC1002_6498, MetaCyc_GJ7J_4790_MONOMER, BC1002_3692, MetaCyc_GJ7J_6249_MONOMER, MetaCyc_GJ7J_3767_MONOMER, BC1002_3691, MetaCyc_GJ7J_3766_MONOMER, BC1002_4601, BC1002_5581, MetaCyc_GJ7J_5677_MONOMER, MetaCyc_GJ7J_4681_MONOMER, BC1002_3456, BC1002_2665